Organism: Soehngenia longivitae. Proteins placed by automatic annotation (unreviewed entries).

Sub-pathway: CTP from cytidine
Step 1 of 3: uridine/cytidine kinase (EC 2.7.1.48). Genes: udk (E4100_03750, A0A4Z0D721)
  cytidine + ATP = CMP + ADP + H(+) [RHEA:24674]
  uridine + ATP = UMP + ADP + H(+) [RHEA:16825]

Pathway: CTP biosynthesis via salvage pathway (pyrimidine metabolism) in Soehngenia longivitae.
